Pathway: Sulfur metabolism - Pseudocolwellia antarctica HL-MZ7
KEGG pathway panv00920
Organism: Pseudocolwellia antarctica HL-MZ7 (Prokaryotes > Bacteria > other Gammaproteobacteria > Alteromonadales)
The steps and any description are KEGG's general ones. This genome's genes are matched to them by orthology.
Only part of this genome's gene assignments is listed here.
Class: Metabolism > Energy metabolism

[Reactions]
  Sulfate <=> Adenylyl sulfate. ATP + Sulfate <=> Diphosphate + Adenylyl sulfate (R00529, EC 2.7.7.4). Catalysed by sulfate adenylyltransferase subunit 2: cysD (ACPUVN_00880).
